# Coenzyme metabolism > chlorophyll metabolism > chlorophyll catabolism

Organism: Glycine max
Source: MapMan bin assignment (PLAZA 5.0)

Coenzyme metabolism > chlorophyll metabolism > chlorophyll catabolism > chlorophyllase (CLH) (4):
LOC100790901, LOC100807959, LOC100808490, LOC100820123

Coenzyme metabolism > chlorophyll metabolism > chlorophyll catabolism > chlorophyll dephytylase (CLD) (1):
- LOC100775473 (pheophytinase, chloroplastic)

Coenzyme metabolism > chlorophyll metabolism > chlorophyll catabolism > 7-hydroxymethyl chlorophyll(ide) a reductase (HCAR) (2):
LOC100791244 LOC100812203

Coenzyme metabolism > chlorophyll metabolism > chlorophyll catabolism > chlorophyll b reductase complex (3):
LOC100797874, NYC1_2, NYC1_1

Coenzyme metabolism > chlorophyll metabolism > chlorophyll catabolism > PAO-phyllobilin pathway (13):
- LOC100777640 (red chlorophyll catabolite reductase, chloroplastic-like)
- LOC100780387 (protein STAY-GREEN homolog, chloroplastic)
- LOC100780934 (red chlorophyll catabolite reductase, chloroplastic-like)
- LOC100783248 (protein STAY-GREEN homolog, chloroplastic)
- LOC100791985 (putative pheophytinase)
- LOC100792871 (magnesium dechelatase SGRL, chloroplastic)
- LOC100795181 (protein SGR1-like)
- LOC100797968 (putative pheophytinase)
- LOC100802865 (putative pheophytinase)
- LOC100812162 (pheophorbide a oxygenase, chloroplastic)
- LOC778121 (lethal leaf spot 1-like protein)
- SGR1 (senescence-inducible chloroplast stay-green protein 1)
- SGR2 (senescence-inducible chloroplast stay-green protein 2)

Identifier: 7.13.2
Parent bin: Coenzyme metabolism > chlorophyll metabolism
Child terms with annotated genes: Coenzyme metabolism > chlorophyll metabolism > chlorophyll catabolism > chlorophyllase (CLH) (4); Coenzyme metabolism > chlorophyll metabolism > chlorophyll catabolism > chlorophyll dephytylase (CLD) (1); Coenzyme metabolism > chlorophyll metabolism > chlorophyll catabolism > 7-hydroxymethyl chlorophyll(ide) a reductase (HCAR) (2); Coenzyme metabolism > chlorophyll metabolism > chlorophyll catabolism > chlorophyll b reductase complex (3); Coenzyme metabolism > chlorophyll metabolism > chlorophyll catabolism > PAO-phyllobilin pathway (13)
